A KEGG organism pathway
Organism: Mycobacterium heckeshornense (Prokaryotes > Bacteria > Actinomycetota > Mycobacterium)
The steps and any description are KEGG's general ones. This genome's genes are matched to them by orthology.

## Reactions
- cis-4-Hydroxy-D-proline => 1-Pyrroline-4-hydroxy-2-carboxylate. cis-4-Hydroxy-D-proline + Oxygen <=> 1-Pyrroline-4-hydroxy-2-carboxylate + Hydrogen peroxide (R04221, EC 1.4.3.3). Catalysed by D-amino-acid oxidase: aao (JMUB5695_04488).
- D-Ornithine => 5-Amino-2-oxopentanoic acid. D-Ornithine + H2O + Oxygen <=> 5-Amino-2-oxopentanoic acid + Ammonia + Hydrogen peroxide (R02457, EC 1.4.3.3). Catalysed by D-amino-acid oxidase: aao.
- D-Arginine => 5-Guanidino-2-oxopentanoate. D-Arginine + H2O + Oxygen <=> 5-Guanidino-2-oxopentanoate + Ammonia + Hydrogen peroxide (R02923, EC 1.4.3.3). Catalysed by D-amino-acid oxidase: aao.
- L-Alanine <=> D-Alanine (R00401, EC 5.1.1.1). Catalysed by alanine racemase: alr (JMUB5695_03797).
- D-Alanine => D-Alanyl-D-alanine. ATP + 2 D-Alanine <=> ADP + Orthophosphate + D-Alanyl-D-alanine (R01150, EC 6.3.2.4). Catalysed by D-alanine-D-alanine ligase: ddl (JMUB5695_03347).
- D-Glutamine => D-Glutamate. D-Glutamine + H2O <=> D-Glutamate + Ammonia (R01579, EC 3.5.1.2). Catalysed by phosphoribosylformylglycinamidine synthase subunit PurQ / glutaminase: purQ (JMUB5695_00632).
- D-Glutamate => UDP-N-acetylmuramoyl-L-alanyl-D-glutamate. ATP + UDP-N-acetylmuramoyl-L-alanine + D-Glutamate <=> ADP + Orthophosphate + UDP-N-acetylmuramoyl-L-alanyl-D-glutamate (R02783, EC 6.3.2.9). Catalysed by UDP-N-acetylmuramoylalanine--D-glutamate ligase: murD (JMUB5695_02203).
- L-Glutamate <=> D-Glutamate (R00260, EC 5.1.1.3). Catalysed by glutamate racemase: murI (JMUB5695_01734).
- D-Proline => 1-Pyrroline-2-carboxylate. D-Proline + Oxygen <=> 1-Pyrroline-2-carboxylate + Hydrogen peroxide (R02894, EC 1.4.3.3). Catalysed by D-amino-acid oxidase: aao.
- LL-2,6-Diaminoheptanedioate <=> meso-2,6-Diaminoheptanedioate (R02735, EC 5.1.1.7). Catalysed by diaminopimelate epimerase: dapF (JMUB5695_03150).
- meso-2,6-Diaminoheptanedioate => L-Lysine. meso-2,6-Diaminoheptanedioate <=> L-Lysine + CO2 (R00451, EC 4.1.1.20). Catalysed by diaminopimelate decarboxylase: lysA (JMUB5695_01687).

This pathway is D-Amino acid metabolism - Mycobacterium heckeshornense.
KEGG pathway mhek00470
Class: Metabolism > Metabolism of other amino acids
